Riboflavin metabolism - Sorex fumeus (smoky shrew)
KEGG pathway sfum00740
Organism: Sorex fumeus (smoky shrew) (Eukaryotes > Animals > Mammals > Eulipotyphla)
The steps and any description are KEGG's general ones. This genome's genes are matched to them by orthology.
Class: Metabolism > Metabolism of cofactors and vitamins

Reactions
- Riboflavin => FMN. ATP + Riboflavin <=> ADP + FMN (R00549, EC 2.7.1.26). Catalysed by riboflavin kinase: RFK (130027985).
- FMN => FAD. ATP + FMN <=> Diphosphate + FAD (R00161, EC 2.7.7.2). Catalysed by FAD synthetase: FLAD1 (130032127).
- FMN => Riboflavin. FMN + H2O <=> Riboflavin + Orthophosphate (R00548, EC 3.1.3.2). Catalysed by tartrate-resistant acid phosphatase type 5: ACP5 (130028555); low molecular weight phosphotyrosine protein phosphatase: ACP1 (130038768), 130045939; lysosomal acid phosphatase: ACP2 (130040376).
- Riboflavin => Reduced riboflavin. Reduced riboflavin + NADP+ <=> Riboflavin + NADPH + H+ (R05707, EC 1.5.1.30). Catalysed by biliverdin reductase / flavin reductase: BLVRB (130044131).
- FAD => FMN. FAD + H2O <=> AMP + FMN (R00160, EC 3.6.1.9). Catalysed by ectonucleotide pyrophosphatase/phosphodiesterase family member 1/3: ENPP1 (130034701), ENPP3 (130034754).
- FAD => FADH2. FAD + NADPH + H+ <=> FADH2 + NADP+ (R09520, EC 1.5.1.30). Catalysed by biliverdin reductase / flavin reductase: BLVRB.
